NAD(+) biosynthesis in Leptospira fletcheri

Class: Cofactor biosynthesis. Proteins placed by automatic annotation (unreviewed entries).

Sub-pathway: deamido-NAD(+) from nicotinate D-ribonucleotide
Step 1 of 1: nicotinate-nucleotide adenylyltransferase (EC 2.7.7.18). Genes: nadD (EHO60_09340, A0A4R9GKA9)
  nicotinate beta-D-ribonucleotide + ATP + H(+) = deamido-NAD(+) + diphosphate [RHEA:22860]

Sub-pathway: NAD(+) from deamido-NAD(+) (L-Gln route)
Step 1 of 1: NAD(+) synthase (glutamine-hydrolyzing) (EC 6.3.5.1). Genes: nadE (EHO60_11550, A0A4R9GDS7)
  deamido-NAD(+) + L-glutamine + ATP + H2O = L-glutamate + AMP + diphosphate + NAD(+) + H(+) [RHEA:24384]

Sub-pathway: iminoaspartate from L-aspartate (oxidase route)
Step 1 of 1: L-aspartate oxidase (EC 1.4.3.16). Genes: EHO60_02570 (A0A4R9GJ74)
  L-aspartate + O2 = iminosuccinate + H2O2 [RHEA:25876]

Sub-pathway: quinolinate from iminoaspartate
Step 1 of 1: quinolinate synthase (EC 2.5.1.72). Genes: nadA (EHO60_07875, A0A4R9GHF2)
  iminosuccinate + dihydroxyacetone phosphate = quinolinate + phosphate + 2 H2O + H(+) [RHEA:25888]

Not placed at a step:
Other members. Genes: nadC (EHO60_10525, A0A4V3JDJ4)
